# Cell cycle organisation > DNA replication > elongation > DNA polymerase alpha complex > primase component POLA3

Organism: Dioscorea dumetorum
Source: MapMan bin assignment (PLAZA 5.0)

Genes assigned to this bin (3):
- DDU049G0585
- DDU677G0012
- DDU680G0003

Identifier: 13.2.3.1.3
Parent bin: Cell cycle organisation > DNA replication > elongation > DNA polymerase alpha complex
